Glycerol degradation via glycerol kinase pathway in Lactococcus fujiensis JCM 16395

Class: Polyol metabolism. Proteins placed by automatic annotation (unreviewed entries).

Sub-pathway: sn-glycerol 3-phosphate from glycerol
Step 1 of 1: glycerol kinase (EC 2.7.1.30). Genes: glpK (RT41_GL000825, A0A2A5RNV8)
  glycerol + ATP = sn-glycerol 3-phosphate + ADP + H(+) [RHEA:21644]
